# Mannose type O-glycan biosynthesis - Rhodococcus coprophilus
KEGG pathway rcr00515
Organism: Rhodococcus coprophilus (Prokaryotes > Bacteria > Actinomycetota > Rhodococcus)
Projected from a reference pathway through KEGG orthologs, so not all of it need apply to this organism.
Class: Metabolism > Glycan biosynthesis and metabolism

[Reactions]
- Dolichyl phosphate D-mannose + [Protein]-L-serine => (Man)1 (Ser/Thr)1. Dolichyl phosphate D-mannose + [Protein]-L-serine <=> Dolichyl phosphate + G13027 (R07620, EC 2.4.1.109). Catalysed by dolichyl-phosphate-mannose-protein mannosyltransferase: pmt (NCTC10994_01661).
